allantoin degradation to ureidoglycolate I (urea producing)

Organism: Brassica rapa FPsc
Source: Brapa_fpscCyc enzyme list, placed on PMN pathways by enzyme name (computationally predicted pathway/genome database)

Reaction steps:
1. (S)-(+)-allantoin + H2O => H+ + allantoate (EC 3.5.2.5; ALLANTOINASE-RXN)
   enzyme: allantoinase, encoded by Brara.I02189
2. H2O + allantoate => (S)-ureidoglycolate + urea (EC 3.5.3.4; ALLANTOICASE-RXN)
   no enzyme is linked to this step in the database

Genes (1): Brara.I02189

Identifier: PWY-5697
Pathway class: Allantoin Degradation
Evidence in the reference record: computational

Summary (from the reference record of this pathway):
Many organisms that degrade (S)-(+)-allantoin do so with the concomitant production of urea. There are two steps in which urea can form during allantoin degradation, and the first of them is the conversion of allantoate to (S)-ureidoglycolate (other organisms can perform this conversion with production of ammonia, see allantoin degradation to ureidoglycolate II (ammonia producing)). The enzyme responsible for this reaction is allantoicase, also known as allantoate amidinohydrolase. The urea that is formed is usually broken down to ammonia, either directly, by the enzyme urease, or in two steps, via the intermediate urea-1-carboxylate (see Urea Degradation).
